Pathway: Sulfur metabolism - Pseudorhodobacter turbinis
KEGG pathway pseb00920
Organism: Pseudorhodobacter turbinis (Prokaryotes > Bacteria > Alphaproteobacteria > Pseudorhodobacter)
Derived from the reference map by orthology, which does not show that the pathway is active here.
Class: Metabolism > Energy metabolism

Sulfur is an essential element for life and the metabolism of organic sulfur compounds plays an important role in the global sulfur cycle. Sulfur occurs in various oxidation states ranging from +6 in sulfate to -2 in sulfide (H2S). Sulfate reduction can occur in both an energy consuming assimilatory pathway and an energy producing dissimilatory pathway. The assimilatory pathway, which is found in a wide range of organisms, produces reduced sulfur compounds for the biosynthesis of S-containing amino acids and does not lead to direct excretion of sulfide. In the dissimilatory pathway, which is restricted to obligatory anaerobic bacterial and archaeal lineages, sulfate (or sulfur) is the terminal electron acceptor of the respiratory chain producing large quantities of inorganic sulfide. Both pathways start from the activation of sulfate by reaction with ATP to form adenylyl sulfate (APS). In the assimilatory pathway APS is converted to 3'-phosphoadenylyl sulfate (PAPS) and then reduced to sulfite, and sulfite is further reduced to sulfide by the assimilatory sulfite reductase. In the dissimilatory pathway APS is directly reduced to sulfite, and sulfite is further reduced to sulfide by the dissimilatory sulfite reductase. The capacity for oxidation of sulfur is quite widespread among bacteria and archaea, comprising phototrophs and chemolithoautotrophs. The SOX (sulfur-oxidation) system is a well-known sulfur oxidation pathway and is found in both photosynthetic and non-photosynthetic sulfur-oxidizing bacteria. Green sulfur bacteria and purple sulfur bacteria carry out anoxygenic photosynthesis with reduced sulfur compounds such as sulfide and elemental sulfur, as well as thiosulfate (in some species with the SOX system), as the electron donor for photoautotrophic growth. In some chemolithoautotrophic sulfur oxidizers (such as Thiobacillus denitrificans), it has been suggested that dissimilatory sulfur reduction enzymes operate in the reverse direction, forming a sulfur oxidation pathway from sulfite to APS and then to sulfate.

Cysteine biosynthesis, serine => cysteine (module M00021, complete in this genome):
Step 1: L-Serine => O-Acetyl-L-serine. L-Serine + Acetyl-CoA <=> O-Acetyl-L-serine + CoA (R00586, EC 2.3.1.30). Catalysed by serine O-acetyltransferase: cysE (EOK75_01600).
Step 2: O-Acetyl-L-serine + Hydrogen sulfide => L-Cysteine. O-Acetyl-L-serine + Hydrogen sulfide <=> L-Cysteine + Acetate (R00897, EC 2.5.1.47). Catalysed by cysteine synthase: EOK75_18430.

Assimilatory sulfate reduction, sulfate => H2S (module M00176, partly present):
Step 1: Sulfate <=> Adenylyl sulfate. ATP + Sulfate <=> Diphosphate + Adenylyl sulfate (R00529, EC 2.7.7.4). Catalysed by bifunctional enzyme CysN/CysC: cysN (EOK75_17890); sulfate adenylyltransferase subunit 2: cysD (EOK75_17885).
Step 2: Adenylyl sulfate => 3'-Phosphoadenylyl sulfate. ATP + Adenylyl sulfate <=> ADP + 3'-Phosphoadenylyl sulfate (R00509, EC 2.7.1.25). Catalysed by bifunctional enzyme CysN/CysC: cysN.
Step 3: 3'-Phosphoadenylyl sulfate => Sulfite. Thioredoxin + 3'-Phosphoadenylyl sulfate <=> Thioredoxin disulfide + Sulfite + Adenosine 3',5'-bisphosphate (R02021, EC 1.8.4.8). Catalysed by phosphoadenosine phosphosulfate reductase: EOK75_19080.
Step 4: Sulfite <=> Hydrogen sulfide. Hydrogen sulfide + 3 NADP+ + 3 H2O <=> Sulfite + 3 NADPH + 3 H+ (R00858, EC 1.8.1.2). Catalysed by sulfite reductase (NADPH) hemoprotein beta-component: EOK75_19075.

Dimethylsulfoniopropionate (DMSP) degradation, demethylation pathway, DMSP => methanethiol (module M00990, partly present):
Step 1: S,S-Dimethyl-beta-propiothetin => 3-(Methylthio)propanoate. Reaction R10333. No gene is listed for this step.
Step 2: 3-(Methylthio)propanoate => 3-(Methylthio)propanoyl-CoA. ATP + 3-(Methylthio)propanoate + CoA <=> AMP + Diphosphate + 3-(Methylthio)propanoyl-CoA (R10820, EC 6.2.1.44). Catalysed by 3-(methylthio)propionyl---CoA ligase: EOK75_01245.
Step 3: 3-(Methylthio)propanoyl-CoA => 3-(Methylthio)acryloyl-CoA. 3-(Methylthio)propanoyl-CoA + Acceptor <=> 3-(Methylthio)acryloyl-CoA + Reduced acceptor (R11130, EC 1.3.99.41). Catalysed by 3-(methylsulfanyl)propanoyl-CoA dehydrogenase: EOK75_15490, EOK75_11325.
Step 4: 3-(Methylthio)acryloyl-CoA => Methanethiol + Acetaldehyde. Reaction R10936. No gene is listed for this step.

Further reactions:
  Thiosulfate => Sulfate. Thiosulfate + 5 H2O + 8 Ferricytochrome c <=> 2 Sulfate + 8 Ferrocytochrome c + 10 H+ (R10151). Catalysed by L-cysteine S-thiosulfotransferase: soxA (EOK75_07800); L-cysteine S-thiosulfotransferase: soxX (EOK75_07785); S-sulfosulfanyl-L-cysteine sulfohydrolase: soxB (EOK75_07805); sulfane dehydrogenase subunit SoxC: soxC (EOK75_07810); sulfur-oxidizing protein SoxY: soxY (EOK75_07790); sulfur-oxidizing protein SoxZ: soxZ (EOK75_07795); S-disulfanyl-L-cysteine oxidoreductase SoxD: EOK75_07815.
  Hydrogen sulfide => Sulfur. Hydrogen sulfide + 2 Ferricytochrome c <=> Sulfur + 2 Ferrocytochrome c + 2 H+ (R09499, EC 1.8.2.3). Catalysed by sulfide dehydrogenase [flavocytochrome c] flavoprotein chain: EOK75_07825.
  3'-Phosphoadenylyl sulfate => Adenylyl sulfate. 3'-Phosphoadenylyl sulfate + H2O <=> Adenylyl sulfate + Orthophosphate (R00508, EC 3.1.3.7). Catalysed by 3'(2'), 5'-bisphosphate nucleotidase: cysQ (EOK75_10360).
  O-Succinyl-L-homoserine + Hydrogen sulfide => Succinate + L-Homocysteine. O-Succinyl-L-homoserine + Hydrogen sulfide <=> L-Homocysteine + Succinate (R01288, EC 2.5.1.-). Catalysed by O-succinylhomoserine sulfhydrylase: metZ (EOK75_15025).
  Hydrogen sulfide => Polysulfide. n Hydrogen sulfide + n Quinone <=> Polysulfide + n Hydroquinone (R10152, EC 1.8.5.4). Catalysed by sulfide:quinone oxidoreductase: EOK75_17455.
  Thiosulfate => Sulfite. Thiosulfate + Cyanide ion <=> Sulfite + Thiocyanate (R01931, EC 2.8.1.1). Catalysed by thiosulfate/3-mercaptopyruvate sulfurtransferase: EOK75_03660, sseA (EOK75_11505).
  L-Homoserine => O-Succinyl-L-homoserine. Succinyl-CoA + L-Homoserine <=> CoA + O-Succinyl-L-homoserine (R01777, EC 2.3.1.46). Catalysed by homoserine O-succinyltransferase/O-acetyltransferase: EOK75_15340.

Modules complete in this genome:
  Cysteine biosynthesis, serine => cysteine (M00021)
  Sulfur oxidation, SOX system, thiosulfate => sulfate (M00595)
